Biosynthesis of protectins

Organism: Rattus norvegicus
Source: Reactome R-RNO-9018681; GO: long-chain fatty acid biosynthetic process (GO:0042759)

Inferred computationally, by protein orthology, from the curated human pathway; names of forms and residue numbers follow that pathway's proteins.

PMID: 28694914, 24262603, 25139562, 26545300, 25359497

Parent pathway: Biosynthesis of DHA-derived SPMs

Steps, following the curated links (steps without a link are placed after those that make their inputs):

1. LTA4H:Zn2+ hydrolyses 16S,17S-epoxy-DHA to (N)PD1
Inputs: 16S,17S-epoxy-DHA + H2O
Outputs: (N)PD1
Location: cytosol
Enzyme or catalyst: LTA4H:Zn2+, epoxide hydrolase activity (EC 3.3.2.10)
Where:
  16S,17S-epoxy-DHA = (16S,17S)-epoxy-(4Z,7Z,10Z,12E,14E,19Z)-docosahexaenoate
  (N)PD1 = protectin D1(1-)
  LTA4H:Zn2+ = complex of Zn2+, LTA4H
PMID: 16424216, 12590139, 2995393
Follows, from another pathway: ALOX15 dehydrogenates 17(S)-Hp-DHA to 16S,17S-epoxy-DHA (in Biosynthesis of DHA-derived SPMs)
Next: step 2

2. CYP1, CYP2 hydroxylate (N)PD1 to 22-OH-(N)PD1
Inputs: (N)PD1 + NADPH + O2 + H+
Outputs: NADP+ + 22-OH-(N)PD1 + H2O
Location: cytosol
Enzyme or catalyst: CYP1A1, CYP1A2 [endoplasmic reticulum membrane], monooxygenase activity
Where:
  22-OH-(N)PD1 = 22-hydroxyprotectin D1(1-)
  CYP1A1, CYP1A2 = any of CYP1A1, CYP1A2
PMID: 28694914, 25247845, 23956430, 26545300

3. ALOX15 dehydrogenates 17(R)-Hp-DHA to 17R(16)-epoxy-DHA
Inputs: NADP+ + 17(R)-Hp-DHA
Outputs: 17R(16)-epoxy-DHA + NADPH
Location: cytosol
Enzyme or catalyst: ALOX15, arachidonate 15-lipoxygenase activity (EC 1.13.11.33)
Where:
  17(R)-Hp-DHA = (4Z,7Z,10Z,13Z,15E,17R,19Z)-17-hydroperoxydocosahexaenoic acid
  17R(16)-epoxy-DHA = 17R,(16)-epoxy-(4Z,7Z,10Z,13Z,19Z)-docosahexa-4,7,10,13,15,19-enoate
PMID: 21867913
Follows, from another pathway: Ac-PTGS2 dimer oxidises DHA to 17(R)-Hp-DHA (in Biosynthesis of DHA-derived SPMs)
Next: step 4

4. LTA4H:Zn2+ hydrolyses 17R(16)-epoxy-DHA to AT-(N)PD1
Inputs: 17R(16)-epoxy-DHA + H2O
Outputs: AT-(N)PD1
Location: cytosol
Enzyme or catalyst: LTA4H:Zn2+, epoxide hydrolase activity (EC 3.3.2.10)
Where:
  AT-(N)PD1 = aspirin-triggered protectin D1(1-)
PMID: 21867913, 2995393

5. ALOX15 oxidises 17(S)-Hp-DHA to PDX
Inputs: 17(S)-Hp-DHA + O2
Outputs: PDX
Location: cytosol
Enzyme or catalyst: ALOX15, arachidonate 15-lipoxygenase activity (EC 1.13.11.33)
Where:
  17(S)-Hp-DHA = (4Z,7Z,10Z,13Z,15E,17S,19Z)-17-hydroperoxydocosahexaenoate
  PDX = (4Z,7Z,10S,11E,13Z,15E,17S,19Z)-10,17-dihydroxydocosahexaenoic acid
PMID: 16424216, 19818771, 12590139
Follows, from another pathway: ALOX15 oxidises DHA to 17(S)-Hp-DHA (in Biosynthesis of DHA-derived SPMs)

Participating genes (4): Alox15, Cyp1a1, Cyp1a2, Lta4h